Pathway: Valine, leucine and isoleucine degradation - Clostridium tetani 12124569
KEGG pathway ctet00280
Organism: Clostridium tetani 12124569 (Prokaryotes > Bacteria > Clostridia > Clostridium)
Derived from the reference map by orthology, which does not show that the pathway is active here.
Class: Metabolism > Amino acid metabolism

Reactions
- L-Leucine <=> 4-Methyl-2-oxopentanoate. L-Leucine + 2-Oxoglutarate <=> 4-Methyl-2-oxopentanoate + L-Glutamate (R01090, EC 2.6.1.42). Catalysed by branched-chain amino acid aminotransferase: BN906_01883.
- Enzyme N6-(dihydrolipoyl)lysine => Enzyme N6-(lipoyl)lysine. Enzyme N6-(dihydrolipoyl)lysine + NAD+ <=> Enzyme N6-(lipoyl)lysine + NADH + H+ (R07618, EC 1.8.1.4). Catalysed by dihydrolipoyl dehydrogenase: BN906_02244.
- (S)-2-Methylbutanoyl-CoA => 2-Methylbut-2-enoyl-CoA. (S)-2-Methylbutanoyl-CoA + Acceptor <=> 2-Methylbut-2-enoyl-CoA + Reduced acceptor (R03172, EC 1.3.8.1). Catalysed by butyryl-CoA dehydrogenase: BN906_00506, BN906_00744, BN906_02282.
- Acetyl-CoA <=> Acetoacetyl-CoA. 2 Acetyl-CoA <=> CoA + Acetoacetyl-CoA (R00238, EC 2.3.1.9). Catalysed by acetyl-CoA C-acetyltransferase: BN906_00325.
- 2-Methylpropanoyl-CoA => 2-Methylprop-2-enoyl-CoA. 2-Methylpropanoyl-CoA + Acceptor <=> 2-Methylprop-2-enoyl-CoA + Reduced acceptor (R02661, EC 1.3.8.1). Catalysed by butyryl-CoA dehydrogenase: BN906_00506, BN906_00744, BN906_02282.
- (S)-Methylmalonate semialdehyde => Methylmalonate. (S)-Methylmalonate semialdehyde + NAD+ + H2O <=> Methylmalonate + NADH + H+ (R03869, EC 1.2.1.3). Catalysed by aldehyde dehydrogenase (NAD+): ywdH (BN906_02770).
- L-Valine <=> 3-Methyl-2-oxobutanoic acid. L-Valine + 2-Oxoglutarate <=> 3-Methyl-2-oxobutanoic acid + L-Glutamate (R01214, EC 2.6.1.42). Catalysed by branched-chain amino acid aminotransferase: BN906_01883.
- L-Isoleucine <=> (S)-3-Methyl-2-oxopentanoic acid. L-Isoleucine + 2-Oxoglutarate <=> (S)-3-Methyl-2-oxopentanoic acid + L-Glutamate (R02199, EC 2.6.1.42). Catalysed by branched-chain amino acid aminotransferase: BN906_01883.
